# Protein modification > acetylation > NatB N-terminal acetylase complex > catalytic component NAA20

Organism: Carica papaya
Source: MapMan bin assignment (PLAZA 5.0)

Genes assigned to this bin (1):
- Cpa.g.sc52.44

Identifier: 18.2.2.1
Parent bin: Protein modification > acetylation > NatB N-terminal acetylase complex
